# Base excision repair - Granulibacter bethesdensis NIH3.1
KEGG pathway gbc03410
Organism: Granulibacter bethesdensis NIH3.1 (Prokaryotes > Bacteria > Alphaproteobacteria > Granulibacter)
The steps and any description are KEGG's general ones. This genome's genes are matched to them by orthology.
Class: Genetic Information Processing > Replication and repair

Base excision repair (BER) is the predominant DNA damage repair pathway for the processing of small base lesions, derived from oxidation and alkylation damages. BER is normally defined as DNA repair initiated by lesion-specific DNA glycosylases and completed by either of the two sub-pathways: short-patch BER where only one nucleotide is replaced and long-patch BER where 2-13 nucleotides are replaced. Each sub-pathway of BER relies on the formation of protein complexes that assemble at the site of the DNA lesion and facilitate repair in a coordinated fashion. This process of complex formation appears to provide an increase in specificity and efficiency to the BER pathway, thereby facilitating the maintenance of genome integrity by preventing the accumulation of highly toxic repair intermediates.

## Genes
- GbCGDNIH3_2428: Endonuclease III [K10773; EC 3.2.2.-, 4.2.99.18]
- GbCGDNIH3_1806: DNA-3-methyladenine glycosylase II [K03652; EC 3.2.2.21]
- GbCGDNIH3_0159: Formamidopyrimidine-DNA glycosylase [K10563; EC 3.2.2.23, 4.2.99.18]
- GbCGDNIH3_1341: DNA-3-methyladenine glycosylase II [K01247; EC 3.2.2.21]
- GbCGDNIH3_1530: Uracil DNA glycosylase superfamily protein [K21929; EC 3.2.2.27]
- GbCGDNIH3_1849: Uracil DNA glycosylase superfamily protein [K21929; EC 3.2.2.27]
- GbCGDNIH3_1263: Exodeoxyribonuclease III [K01142; EC 3.1.11.2]
- GbCGDNIH3_2002: Exodeoxyribonuclease III [K01142; EC 3.1.11.2]
- GbCGDNIH3_1965: DNA polymerase I [K02335; EC 2.7.7.7]
- GbCGDNIH3_1400: Single-stranded-DNA-specific exonuclease recJ [K07462; EC 3.1.-.-]
- GbCGDNIH3_0419: NAD-dependent DNA ligase [K01972; EC 6.5.1.2]
